Organism: Chenopodium quinoa
Source: MapMan bin assignment (PLAZA 5.0)

Genes assigned to this bin (2):
- AUR62037091
- AUR62036485

MapMan bin: Protein modification > cysteine disulfide formation > chloroplast > protein disulfide isomerase (LQY1)
Identifier: 18.12.2.2
Parent bin: Protein modification > cysteine disulfide formation > chloroplast
